# Bacterial secretion system - Enterobacter sichuanensis
KEGG pathway esh03070
Organism: Enterobacter sichuanensis (Prokaryotes > Bacteria > Enterobacteria > Enterobacter)
Genes are placed on KEGG's reference pathway by orthology. The organism may not use every step.
Class: Environmental Information Processing > Membrane transport

Gram-negative bacteria secrete a wide range of proteins whose functions include biogenesis of organelles, such as pilli and flagella, nutrient acquisition, virulence, and efflux of drugs and other toxins. Six distinct secretion systems have been shown to mediate protein export through the inner and outer membranes of Gram-negative bacteria. These pathways are highly conserved throughout the Gram-negative bacterial species. In Gram-positive bacteria, secreted proteins are commonly translocated across the single membrane by the Sec pathway or the two-arginine (Tat) pathway.

Genes:
  C1N69_00620: protein-export chaperone SecB [K03071]
  C1N69_01040: preprotein translocase subunit SecE [K03073]
  C1N69_01355: signal recognition particle-docking protein FtsY [K03110]
  C1N69_02805: type VI secretion system tube protein Hcp [K11903]
  C1N69_03575: secA regulator SecM [K13301]
  C1N69_03580: preprotein translocase subunit SecA [K03070; EC 7.4.2.8]
  C1N69_04795: preprotein translocase subunit YajC [K03210]
  secD (C1N69_04800): protein translocase subunit SecD [K03072]
  C1N69_04805: protein translocase subunit SecF [K03074]
  C1N69_05780: type VI secretion system tube protein Hcp [K11903]
  C1N69_06045: twin-arginine translocase subunit TatA [K03425]
  gspC (C1N69_07220): type II secretion system protein GspC [K02452]
  gspD (C1N69_07225): type II secretion system protein GspD [K02453]
  gspE (C1N69_07230): type II secretion system protein GspE [K02454; EC 7.4.2.8]
  gspF (C1N69_07235): type II secretion system protein GspF [K02455]
  gspG (C1N69_07240): type II secretion system protein GspG [K02456]
  C1N69_07245: prepilin-type N-terminal cleavage/methylation domain-containing protein [K02457]
  gspI (C1N69_07250): type II secretion system protein GspI [K02458]
  gspJ (C1N69_07255): type II secretion system protein GspJ [K02459]
  C1N69_07260: general secretion pathway protein GspK [K02460]
  C1N69_07265: type II secretion system protein GspL [K02461]
  C1N69_07270: type II secretion system protein M [K02462]
  C1N69_07275: prepilin peptidase [K02464; EC 3.4.23.43, 2.1.1.-]
  C1N69_10205: type VI secretion system tube protein Hcp [K11903]
  C1N69_11355: type VI secretion system tube protein Hcp [K11903]
  tssJ (C1N69_12165): type VI secretion system lipoprotein TssJ [K11906]
  C1N69_12185: type VI secretion protein VasK [K11891]
  C1N69_12235: type VI secretion system tip protein VgrG [K11904]
  clpV (C1N69_12250): type VI secretion system ATPase TssH [K11907]
  C1N69_12255: type VI secretion system tube protein Hcp [K11903]
  C1N69_12265: type VI secretion system protein ImpK [K11892]
  C1N69_13145: type VI secretion system tip protein VgrG [K11904]
  C1N69_13180: type VI secretion system tip protein VgrG [K11904]
  clpV (C1N69_13205): type VI secretion system ATPase TssH [K11907]
  C1N69_13265: Hcp1 family type VI secretion system effector [K11903]
  icmF (C1N69_13305): type VI secretion system membrane subunit TssM [K11891]
  C1N69_13310: DotU family type VI secretion system protein [K11892]
  tssJ (C1N69_13320): type VI secretion system lipoprotein TssJ [K11906]
  C1N69_13370: type VI secretion system tube protein Hcp [K11903]
  C1N69_17280: signal recognition particle protein [K03106; EC 3.6.5.4]
  C1N69_19430: outer membrane channel protein TolC [K12340]
  C1N69_20290: preprotein translocase subunit SecG [K03075]
  C1N69_20950: preprotein translocase subunit SecY [K03076]
  gspC (C1N69_21070): type II secretion system protein GspC [K02452]
  gspD (C1N69_21075): type II secretion system protein GspD [K02453]
  gspE (C1N69_21080): type II secretion system protein GspE [K02454; EC 7.4.2.8]
  gspF (C1N69_21085): type II secretion system protein GspF [K02455]
  gspG (C1N69_21090): type II secretion system protein GspG [K02456]
  gspH (C1N69_21095): type II secretion system protein GspH [K02457]
  gspI (C1N69_21100): type II secretion system protein GspI [K02458]
  C1N69_21105: prepilin-type N-terminal cleavage/methylation domain-containing protein [K02459]
  C1N69_21110: T2SS protein K [K02460]
  C1N69_21115: hypothetical protein [K02461]
  C1N69_21120: hypothetical protein [K02462]
  C1N69_21980: Sec-independent protein translocase subunit TatC [K03118]
  C1N69_21985: twin-arginine translocase subunit TatB [K03117]
  C1N69_21990: Sec-independent protein translocase subunit TatA [K03116]
  C1N69_23035: membrane protein insertase YidC [K03217]

Compounds on the reference map, across all species:
ATP
